Organism: Microbispora cellulosiformans. Proteins placed by automatic annotation (unreviewed entries).

Member: assimilatory sulfite reductase (ferredoxin) (EC 1.8.7.1). Genes: nirB (F5972_18020, A0A5J5JZX8)
  hydrogen sulfide + 6 oxidized [2Fe-2S]-[ferredoxin] + 3 H2O = sulfite + 6 reduced [2Fe-2S]-[ferredoxin] + 7 H(+) [RHEA:23132]

Pathway: nitrate reduction (assimilation) (nitrogen metabolism) in Microbispora cellulosiformans.
